AGORA2 Serratia marcescens subsp marcescens Db11: Glycolysis/gluconeogenesis
Organism: Serratia marcescens subsp marcescens Db11
37 reactions and 54 genes.

1. 6-phospho-beta-glucosidase (6PHBG), EC 3.2.1.86
   Water + Salicin 6-phosphate -> 2-(Hydroxymethyl)phenol + D-Glucose 6-phosphate  (cytosol)
   Genes: g.245248.CDS.3376 or g.245248.CDS.1949 or g.245248.CDS.4419
   MetaNetX MNXR68225

2. alpha-D-Glucose 6-phosphate ketol-isomerase (G6PI), EC 5.3.1.9
   D-Glucose 6-phosphate <-> beta-D-glucose 6-phosphate  (cytosol)
   Genes: g.245248.CDS.3226
   MetaNetX MNXR69084

3. beta-D-Glucose 6-phosphate ketol-isomerase (G6PI3), EC 5.3.1.9
   beta-D-glucose 6-phosphate <-> D-Fructose 6-phosphate  (cytosol)
   Genes: g.245248.CDS.3226
   MetaNetX MNXR82946

4. Phosphofructokinase (PFK), EC 2.7.1.11
   ATP + D-Fructose 6-phosphate -> ADP + D-Fructose 1,6-bisphosphate + proton  (cytosol)
   Genes: 615.1.peg.3535
   MetaNetX MNXR102507

5. Fructose-Bisphosphate Aldolase (FBA), EC 4.1.2.13
   D-Fructose 1,6-bisphosphate <-> Dihydroxyacetone phosphate + Glyceraldehyde 3-phosphate  (cytosol)
   Genes: 615.1.peg.2833
   Rhea 14732; KEGG R01068; MetaNetX MNXR99459

6. Triose-Phosphate Isomerase (TPI), EC 5.3.1.1
   Dihydroxyacetone phosphate <-> Glyceraldehyde 3-phosphate  (cytosol)
   Genes: 615.1.peg.3532
   KEGG R01015; MetaNetX MNXR104918

7. Glyceraldehyde-3-Phosphate Dehydrogenase (GAPD), EC 1.2.1.12, 1.2.1.59
   Glyceraldehyde 3-phosphate + Nicotinamide adenine dinucleotide + hydrogenphosphate <-> 3-Phospho-D-glyceroyl phosphate + proton + Nicotinamide adenine dinucleotide - reduced  (cytosol)
   Genes: 615.1.peg.1438 or 615.1.peg.978
   Rhea 10303; KEGG R01061; MetaNetX MNXR100040

8. Acylphosphatase (ACYP), EC 3.6.1.7
   3-Phospho-D-glyceroyl phosphate + Water -> 3-Phospho-D-glycerate + proton + hydrogenphosphate  (cytosol)
   Genes: g.245248.CDS.1816
   KEGG R01515; MetaNetX MNXR95410

9. Phosphoglycerate Kinase (PGK), EC 2.7.2.3
   3-Phospho-D-glycerate + ATP <-> 3-Phospho-D-glyceroyl phosphate + ADP  (cytosol)
   Genes: 615.1.peg.2370
   Rhea 14804; KEGG R01512; MetaNetX MNXR102538

10. Diphosphoglyceromutase (DPGM), EC 5.4.2.4
   3-Phospho-D-glyceroyl phosphate <-> 2,3-bisphosphonato-D-glycerate(5-) + proton  (cytosol)
   Genes: g.245248.CDS.488 or g.245248.CDS.626
   MetaNetX MNXR97765

11. D-Glyceraldehyde-3-phosphate:NADP+ oxidoreductase(phosphorylating) (GAPD_NADP), EC 1.2.1.13, 1.2.1.59
   Glyceraldehyde 3-phosphate + Nicotinamide adenine dinucleotide phosphate + hydrogenphosphate <-> 3-Phospho-D-glyceroyl phosphate + proton + Nicotinamide adenine dinucleotide phosphate - reduced  (cytosol)
   Genes: g.245248.CDS.2552
   MetaNetX MNXR50925

12. Phosphoglycerate Mutase (PGM), EC 5.4.2.1, 5.4.2.11, 5.4.2.12
   D-Glycerate 2-phosphate <-> 3-Phospho-D-glycerate  (cytosol)
   Genes: 615.1.peg.3551 or 615.1.peg.4140 or 615.1.peg.5228
   Rhea 15904; KEGG R01518; MetaNetX MNXR102547

13. Fructose-Bisphosphatase (FBP), EC 3.1.3.11
   D-Fructose 1,6-bisphosphate + Water -> D-Fructose 6-phosphate + hydrogenphosphate  (cytosol)
   Genes: 615.1.peg.3526 or 615.1.peg.4434
   MetaNetX MNXR99465

14. Glucose-6-Phosphate Isomerase (PGI), EC 5.3.1.9
   D-Glucose 6-phosphate <-> D-Fructose 6-phosphate  (cytosol)
   Genes: 615.1.peg.1917
   MetaNetX MNXR102535

15. Phosphoglucomutase (PGMT), EC 5.4.2.2, 5.4.2.5, 5.4.2.8
   D-Glucose 1-phosphate <-> D-Glucose 6-phosphate  (cytosol)
   Genes: g.245248.CDS.739
   KEGG R08639; MetaNetX MNXR102548

16. Salicin 6 phosphate glucohydrolase (6PHBG2), EC 3.2.1.86
   Water + Salicin 6-phosphate -> 2-(Hydroxymethyl)phenol + beta-D-glucose 6-phosphate  (cytosol)
   Genes: g.245248.CDS.4278 or (g.245248.CDS.4419 or g.245248.CDS.1949 or g.245248.CDS.3376) or (g.245248.CDS.3376 or g.245248.CDS.4419 or g.245248.CDS.1949)
   MetaNetX MNXR54928

17. Arbutin 6-phosphate glucohydrolase (AB6PGH), EC 3.2.1.86
   Arbutin 6-phosphate + Water -> D-Glucose 6-phosphate + Hydroquinone  (cytosol)
   Genes: g.245248.CDS.1949 or g.245248.CDS.4419 or g.245248.CDS.3376
   MetaNetX MNXR80352

18. Arbutin 6-phosphate glucohydrolase (AB6PGH2), EC 3.2.1.86
   Arbutin 6-phosphate + Water -> beta-D-glucose 6-phosphate + Hydroquinone  (cytosol)
   Genes: g.245248.CDS.4278 or (g.245248.CDS.3376 or g.245248.CDS.4419 or g.245248.CDS.1949) or (g.245248.CDS.3376 or g.245248.CDS.1949 or g.245248.CDS.4419)
   MetaNetX MNXR79708

19. alcohol dehydrogenase (ethanol) (ALCD2x), EC 1.1.1.1, 1.1.1.71
   Ethanol + Nicotinamide adenine dinucleotide <-> Acetaldehyde + proton + Nicotinamide adenine dinucleotide - reduced  (cytosol)
   Genes: (g.245248.CDS.1851 or g.245248.CDS.4522 or g.245248.CDS.3775 or g.245248.CDS.1276 or g.245248.CDS.3119 or g.245248.CDS.1364 or g.245248.CDS.3904) or (g.245248.CDS.3119 or g.245248.CDS.3904 or g.245248.CDS.1364 or g.245248.CDS.1276 or g.245248.CDS.3775 or g.245248.CDS.1851 or g.245248.CDS.4522)
   Rhea 25293; KEGG R00754; MetaNetX MNXR95725

20. Aldehyde Dehydrogenase (Acetaldehyde, NAD) (ALDD2x), EC 1.2.1.3, 1.2.1.5
   Acetaldehyde + Water + Nicotinamide adenine dinucleotide -> Acetate + 2 proton + Nicotinamide adenine dinucleotide - reduced  (cytosol)
   Genes: g.245248.CDS.3057 or g.245248.CDS.2169 or g.245248.CDS.1250 or g.245248.CDS.1811
   Rhea 25297; KEGG R00710; MetaNetX MNXR95749

21. Acetyl Coenzyme A Synthetase (ACS), EC 6.2.1.1
   Acetate + ATP + Coenzyme A -> Acetyl-CoA + AMP + Diphosphate  (cytosol)
   Genes: 615.1.peg.5196
   Rhea 23179; KEGG R00235; MetaNetX MNXR95413

22. pyruvate dehydrogenase (dihydrolipoamide) reversible (PDHbr), EC 2.3.1.12
   S-Acetyldihydrolipoamide + Coenzyme A <-> Acetyl-CoA + dihydrolipoamide  (cytosol)
   Genes: g.245248.CDS.3055
   MetaNetX MNXR55828

23. pyruvate dehydrogenase (dihydrolipoamide dehydrogenase) (PDHc), EC 1.8.1.4
   dihydrolipoamide + Nicotinamide adenine dinucleotide -> proton + lipoamide + Nicotinamide adenine dinucleotide - reduced  (cytosol)
   Genes: (g.245248.CDS.3068 or g.245248.CDS.3792) or g.245248.CDS.3792
   MetaNetX MNXR55548

24. Thiamin diphosphate carboxylase (THMPPC)
   Acetaldehyde + Thiamine diphosphate <-> Hydroxy ethyl Thiamin diphosphate  (cytosol)
   Genes: (g.245248.CDS.603 or g.245248.CDS.2603) or (g.245248.CDS.2603 or g.245248.CDS.603)
   MetaNetX MNXR73687

25. 6-phospho-beta-glucosidase (BGLA1), EC 3.2.1.86
   6-Phospho-beta-D-glucosyl-(1,4)-D-glucose + Water -> D-Glucose 6-phosphate + D-glucose  (cytosol)
   Genes: (g.245248.CDS.1949 or g.245248.CDS.4419 or g.245248.CDS.3376) or (g.245248.CDS.1949 or g.245248.CDS.4419 or g.245248.CDS.3376)
   MetaNetX MNXR93692

26. aldose 1-epimerase (glucose), reversible (GALM1r), EC 5.1.3.3
   beta D-glucose <-> D-glucose  (cytosol)
   Genes: g.245248.CDS.125
   MetaNetX MNXR93728

27. Hexokinase (D-Glucose:ATP) (HEX1), EC 2.7.1.1, 2.7.1.2
   ATP + D-glucose -> ADP + D-Glucose 6-phosphate + proton  (cytosol)
   Genes: 615.1.peg.3029
   Rhea 17828; KEGG R00299; MetaNetX MNXR100612

28. Enolase (ENO), EC 4.2.1.11
   D-Glycerate 2-phosphate <-> Water + Phosphoenolpyruvate  (cytosol)
   Genes: 615.1.peg.4007 or 615.1.peg.623
   Rhea 10167; KEGG R00658; MetaNetX MNXR97932

29. Pyruvate Kinase (PYK), EC 2.7.1.40
   ADP + proton + Phosphoenolpyruvate -> ATP + Pyruvate  (cytosol)
   Genes: g.245248.CDS.2235 or g.245248.CDS.1110
   Rhea 18160; KEGG R00200; MetaNetX MNXR103371

30. L-Lactate Dehydrogenase (LDH_L), EC 1.1.1.27
   L-lactate + Nicotinamide adenine dinucleotide <-> proton + Nicotinamide adenine dinucleotide - reduced + Pyruvate  (cytosol)
   Genes: g.245248.CDS.3620 or g.245248.CDS.3620
   Rhea 23447; KEGG R00703; MetaNetX MNXR101040

31. phosphoenolpyruvate synthase (PPS), EC 2.7.9.2
   ATP + Water + Pyruvate -> AMP + 2 proton + Phosphoenolpyruvate + hydrogenphosphate  (cytosol)
   Genes: g.245248.CDS.1045
   MetaNetX MNXR4414

32. fructose-1-phosphate kinase (FRUK), EC 2.7.1.56
   ATP + D-Fructose 1-phosphate -> ADP + D-Fructose 1,6-bisphosphate + proton  (cytosol)
   Genes: 615.1.peg.3314
   MetaNetX MNXR2301

33. glucose-1-phosphate adenylyltransferase (GLGC), EC 2.7.7.27
   ATP + D-Glucose 1-phosphate + proton -> ADP alpha-D-glucoside(2-) + Diphosphate  (cytosol)
   Genes: unknown gene and g.245248.CDS.3962
   MetaNetX MNXR33815

34. ATPD-glucose 6-phosphotransferase (HEXb), EC 2.7.1.1
   ATP + beta D-glucose -> ADP + beta-D-glucose 6-phosphate + proton  (cytosol)
   Genes: g.245248.CDS.2719
   MetaNetX MNXR5673

35. Phosphoenolpyruvate Carboxykinase (GTP) (PEPCK), EC 4.1.1.32
   GTP + Oxaloacetate -> Carbon dioxide + GDP + Phosphoenolpyruvate  (cytosol)
   Genes: g.245248.CDS.4525
   MetaNetX MNXR69652

36. Phosphofructokinase (PFK_2), EC 2.7.1.11
   ATP + D-Tagatose 6-phosphate -> ADP + proton + D-Tagatose 1,6-biphosphate  (cytosol)
   Genes: (g.245248.CDS.2155 and unknown gene) or g.245248.CDS.4431 or g.245248.CDS.524
   MetaNetX MNXR4173

37. D-Glyceraldehyde:NAD+ Oxidoreductase Ec:1.2.1.3 (r0392)
   D-Glyceraldehyde + Water + Nicotinamide adenine dinucleotide <-> D-glycerate + 2 proton + Nicotinamide adenine dinucleotide - reduced  (cytosol)
   Genes: g.245248.CDS.1811 or g.245248.CDS.2169 or g.245248.CDS.3057 or g.245248.CDS.1250
   MetaNetX MNXR2740